# Sapcd2
Organism: Mus musculus (translated from human by orthology)
Identifier: Q9D818
Protein name: Suppressor APC domain-containing protein 2

Regulation collected from pathway and interaction resources:
Myc (Myc proto-oncogene protein) activates Sapcd2 [SPIKE; PMID 17093053]
Binding partners, no direction known: Ralbp1 [HINT, HuRI, IntAct; PMID 33961781, 32296183]